XMP biosynthesis via salvage pathway in Craterilacuibacter sinensis

Class: Purine metabolism. Proteins placed by automatic annotation (unreviewed entries).

Sub-pathway: XMP from xanthine
Step 1 of 1: xanthine phosphoribosyltransferase (EC 2.4.2.22). Genes: xpt (GQF02_03670, A0A845BLB1)
  XMP + diphosphate = xanthine + 5-phospho-alpha-D-ribose 1-diphosphate [RHEA:10800]
